Organism: Ureibacillus terrenus. Proteins placed by automatic annotation (unreviewed entries).

Sub-pathway: 7,8-dihydroneopterin triphosphate from GTP
Step 1 of 1: GTP cyclohydrolase I (EC 3.5.4.16). Genes: folE (FKZ59_01345, A0A540V6L2)
  GTP + H2O = 7,8-dihydroneopterin 3'-triphosphate + formate + H(+) [RHEA:17473]

Pathway: 7,8-dihydroneopterin triphosphate biosynthesis (cofactor biosynthesis) in Ureibacillus terrenus.
